Path2Models BMID000000140504: Fatty acid biosynthesis
Organism: Theileria parva strain Muguga
2 reactions and 4 genes.
The model assigns no subsystems; reactions are grouped by the KEGG pathway of their KEGG reaction, so a group may be only a fragment of its pathway. Arrows are two-way because the pipeline did not curate directions.

reaction | equation | compartment | EC | gene rule | PMID
MNXR1839_i: R07765 | H(+) + NADH(2-) + (2E)-Octadecenoyl-[acp] ⇌ Octadecanoyl-[acyl-carrier protein] + NAD(+) | intracellular | 1.3.1.93 | TpMuguga_03g00656 [TP03_0656] | -
MNXR2003_i: Palmitate:CoA ligase (AMP-forming) | diphosphate(3-) + AMP + palmitoyl-CoA ⇌ palmitate + CoA + ATP | intracellular | 6.2.1.12, 6.2.1.3 | LACS7 [TP01_0119] or ACSL5 [TP01_0520] or LACS5 [TP02_0107] | -

Genes: TpMuguga_03g00656, LACS7, ACSL5, LACS5